A KEGG organism pathway
Organism: Flavobacterium anhuiense (Prokaryotes > Bacteria > Bacteroidota > Flavobacterium)
The steps and any description are KEGG's general ones. This genome's genes are matched to them by orthology.

Reaction sequence 1:
Step 1: Acetyl-[acyl-carrier protein] + Malonyl-[acyl-carrier protein] => Acetoacetyl-[acp]. Acetyl-[acyl-carrier protein] + Malonyl-[acyl-carrier protein] <=> Acetoacetyl-[acp] + CO2 + Acyl-carrier protein (R04355, EC 2.3.1.179, 2.3.1.41). Catalysed by 3-oxoacyl-[acyl-carrier-protein] synthase I: fabB_1 (BB050_01503), fabF_2 (BB050_01515), fabF_3 (BB050_01520), fabB_2 (BB050_03551); 3-oxoacyl-[acyl-carrier-protein] synthase II: fabF_1 (BB050_01463), fabF_4 (BB050_03174).
Step 2: Acetoacetyl-[acp] <=> (3R)-3-Hydroxybutanoyl-[acyl-carrier protein]. (3R)-3-Hydroxybutanoyl-[acyl-carrier protein] + NADP+ <=> Acetoacetyl-[acp] + NADPH + H+ (R04533, EC 1.1.1.100). Catalysed by 3-oxoacyl-[acyl-carrier protein] reductase: fabG_1 (BB050_00728), fabG_4 (BB050_01502), linC (BB050_03452), fabG_6 (BB050_03798).
Step 3: (3R)-3-Hydroxybutanoyl-[acyl-carrier protein] <=> But-2-enoyl-[acyl-carrier protein]. (3R)-3-Hydroxybutanoyl-[acyl-carrier protein] <=> But-2-enoyl-[acyl-carrier protein] + H2O (R04428, EC 4.2.1.59). Catalysed by 3-hydroxyacyl-[acyl-carrier-protein] dehydratase: BB050_01527, fabZ_1 (BB050_03552), fabZ_2 (BB050_04136); UDP-3-O-[3-hydroxymyristoyl] N-acetylglucosamine deacetylase / 3-hydroxyacyl-[acyl-carrier-protein] dehydratase: lpxC (BB050_03813).
Step 4: But-2-enoyl-[acyl-carrier protein] <=> Butyryl-[acp]. Butyryl-[acp] + NAD+ <=> But-2-enoyl-[acyl-carrier protein] + NADH + H+ (R04429, EC 1.3.1.9). Catalysed by enoyl-[acyl-carrier protein] reductase / trans-2-enoyl-CoA reductase (NAD+): BB050_04284; enoyl-[acyl-carrier protein] reductase II: BB050_00244.
Step 5: Butyryl-[acp] + Malonyl-[acyl-carrier protein] => 3-Oxohexanoyl-[acp]. Butyryl-[acp] + Malonyl-[acyl-carrier protein] <=> 3-Oxohexanoyl-[acp] + CO2 + Acyl-carrier protein (R04952, EC 2.3.1.179, 2.3.1.41). Catalysed by 3-oxoacyl-[acyl-carrier-protein] synthase I: fabB_1, fabF_2, fabF_3, fabB_2; 3-oxoacyl-[acyl-carrier-protein] synthase II: fabF_1, fabF_4.
Step 6: 3-Oxohexanoyl-[acp] <=> (3R)-3-Hydroxyhexanoyl-[acyl-carrier protein]. (3R)-3-Hydroxyhexanoyl-[acyl-carrier protein] + NADP+ <=> 3-Oxohexanoyl-[acp] + NADPH + H+ (R04953, EC 1.1.1.100). Catalysed by 3-oxoacyl-[acyl-carrier protein] reductase: fabG_1, fabG_4, linC, fabG_6.
Step 7: (3R)-3-Hydroxyhexanoyl-[acyl-carrier protein] <=> trans-Hex-2-enoyl-[acp]. (3R)-3-Hydroxyhexanoyl-[acyl-carrier protein] <=> trans-Hex-2-enoyl-[acp] + H2O (R04954, EC 4.2.1.59). Catalysed by 3-hydroxyacyl-[acyl-carrier-protein] dehydratase: BB050_01527, fabZ_1, fabZ_2; UDP-3-O-[3-hydroxymyristoyl] N-acetylglucosamine deacetylase / 3-hydroxyacyl-[acyl-carrier-protein] dehydratase: lpxC.
Step 8: trans-Hex-2-enoyl-[acp] <=> Hexanoyl-[acp]. Hexanoyl-[acp] + NAD+ <=> trans-Hex-2-enoyl-[acp] + NADH + H+ (R04955, EC 1.3.1.9). Catalysed by enoyl-[acyl-carrier protein] reductase / trans-2-enoyl-CoA reductase (NAD+): BB050_04284; enoyl-[acyl-carrier protein] reductase II: BB050_00244.
Step 9: Hexanoyl-[acp] + Malonyl-[acyl-carrier protein] => 3-Oxooctanoyl-[acp]. Hexanoyl-[acp] + Malonyl-[acyl-carrier protein] <=> 3-Oxooctanoyl-[acp] + CO2 + Acyl-carrier protein (R04957, EC 2.3.1.179, 2.3.1.41). Catalysed by 3-oxoacyl-[acyl-carrier-protein] synthase I: fabB_1, fabF_2, fabF_3, fabB_2; 3-oxoacyl-[acyl-carrier-protein] synthase II: fabF_1, fabF_4.
Step 10: 3-Oxooctanoyl-[acp] <=> (3R)-3-Hydroxyoctanoyl-[acyl-carrier protein]. (3R)-3-Hydroxyoctanoyl-[acyl-carrier protein] + NADP+ <=> 3-Oxooctanoyl-[acp] + NADPH + H+ (R04536, EC 1.1.1.100). Catalysed by 3-oxoacyl-[acyl-carrier protein] reductase: fabG_1, fabG_4, linC, fabG_6.
Step 11: (3R)-3-Hydroxyoctanoyl-[acyl-carrier protein] <=> trans-Oct-2-enoyl-[acp]. (3R)-3-Hydroxyoctanoyl-[acyl-carrier protein] <=> trans-Oct-2-enoyl-[acp] + H2O (R04537, EC 4.2.1.59). Catalysed by 3-hydroxyacyl-[acyl-carrier-protein] dehydratase: BB050_01527, fabZ_1, fabZ_2; UDP-3-O-[3-hydroxymyristoyl] N-acetylglucosamine deacetylase / 3-hydroxyacyl-[acyl-carrier-protein] dehydratase: lpxC.
Step 12: trans-Oct-2-enoyl-[acp] <=> Octanoyl-[acp]. Octanoyl-[acp] + NAD+ <=> trans-Oct-2-enoyl-[acp] + NADH + H+ (R04958, EC 1.3.1.9). Catalysed by enoyl-[acyl-carrier protein] reductase / trans-2-enoyl-CoA reductase (NAD+): BB050_04284; enoyl-[acyl-carrier protein] reductase II: BB050_00244.
Step 13: Octanoyl-[acp] + Malonyl-[acyl-carrier protein] => 3-Oxodecanoyl-[acp]. Octanoyl-[acp] + Malonyl-[acyl-carrier protein] <=> 3-Oxodecanoyl-[acp] + CO2 + Acyl-carrier protein (R04960, EC 2.3.1.179, 2.3.1.41). Catalysed by 3-oxoacyl-[acyl-carrier-protein] synthase I: fabB_1, fabF_2, fabF_3, fabB_2; 3-oxoacyl-[acyl-carrier-protein] synthase II: fabF_1, fabF_4.
Step 14: 3-Oxodecanoyl-[acp] <=> (3R)-3-Hydroxydecanoyl-[acyl-carrier protein]. (3R)-3-Hydroxydecanoyl-[acyl-carrier protein] + NADP+ <=> 3-Oxodecanoyl-[acp] + NADPH (R04534, EC 1.1.1.100). Catalysed by 3-oxoacyl-[acyl-carrier protein] reductase: fabG_1, fabG_4, linC, fabG_6.
Step 15: (3R)-3-Hydroxydecanoyl-[acyl-carrier protein] <=> trans-Dec-2-enoyl-[acp]. (3R)-3-Hydroxydecanoyl-[acyl-carrier protein] <=> trans-Dec-2-enoyl-[acp] + H2O (R04535, EC 4.2.1.59). Catalysed by 3-hydroxyacyl-[acyl-carrier-protein] dehydratase: BB050_01527, fabZ_1, fabZ_2; UDP-3-O-[3-hydroxymyristoyl] N-acetylglucosamine deacetylase / 3-hydroxyacyl-[acyl-carrier-protein] dehydratase: lpxC.
Step 16: trans-Dec-2-enoyl-[acp] <=> Decanoyl-[acp]. Decanoyl-[acp] + NAD+ <=> trans-Dec-2-enoyl-[acp] + NADH + H+ (R04961, EC 1.3.1.9). Catalysed by enoyl-[acyl-carrier protein] reductase / trans-2-enoyl-CoA reductase (NAD+): BB050_04284; enoyl-[acyl-carrier protein] reductase II: BB050_00244.
Step 17: Decanoyl-[acp] + Malonyl-[acyl-carrier protein] => 3-Oxododecanoyl-[acp]. Decanoyl-[acp] + Malonyl-[acyl-carrier protein] <=> 3-Oxododecanoyl-[acp] + CO2 + Acyl-carrier protein (R04963, EC 2.3.1.179, 2.3.1.41). Catalysed by 3-oxoacyl-[acyl-carrier-protein] synthase I: fabB_1, fabF_2, fabF_3, fabB_2; 3-oxoacyl-[acyl-carrier-protein] synthase II: fabF_1, fabF_4.
Step 18: 3-Oxododecanoyl-[acp] <=> (3R)-3-Hydroxydodecanoyl-[acyl-carrier protein]. (3R)-3-Hydroxydodecanoyl-[acyl-carrier protein] + NADP+ <=> 3-Oxododecanoyl-[acp] + NADPH + H+ (R04964, EC 1.1.1.100). Catalysed by 3-oxoacyl-[acyl-carrier protein] reductase: fabG_1, fabG_4, linC, fabG_6.
Step 19: (3R)-3-Hydroxydodecanoyl-[acyl-carrier protein] <=> trans-Dodec-2-enoyl-[acp]. (3R)-3-Hydroxydodecanoyl-[acyl-carrier protein] <=> trans-Dodec-2-enoyl-[acp] + H2O (R04965, EC 4.2.1.59). Catalysed by 3-hydroxyacyl-[acyl-carrier-protein] dehydratase: BB050_01527, fabZ_1, fabZ_2; UDP-3-O-[3-hydroxymyristoyl] N-acetylglucosamine deacetylase / 3-hydroxyacyl-[acyl-carrier-protein] dehydratase: lpxC.
Step 20: trans-Dodec-2-enoyl-[acp] <=> Dodecanoyl-[acyl-carrier protein]. Dodecanoyl-[acyl-carrier protein] + NAD+ <=> trans-Dodec-2-enoyl-[acp] + NADH + H+ (R04724, EC 1.3.1.9). Catalysed by enoyl-[acyl-carrier protein] reductase / trans-2-enoyl-CoA reductase (NAD+): BB050_04284; enoyl-[acyl-carrier protein] reductase II: BB050_00244.
Step 21: Dodecanoyl-[acyl-carrier protein] + Malonyl-[acyl-carrier protein] => 3-Oxotetradecanoyl-[acp]. Dodecanoyl-[acyl-carrier protein] + Malonyl-[acyl-carrier protein] <=> 3-Oxotetradecanoyl-[acp] + CO2 + Acyl-carrier protein (R04726, EC 2.3.1.179, 2.3.1.41). Catalysed by 3-oxoacyl-[acyl-carrier-protein] synthase I: fabB_1, fabF_2, fabF_3, fabB_2; 3-oxoacyl-[acyl-carrier-protein] synthase II: fabF_1, fabF_4.
Step 22: 3-Oxotetradecanoyl-[acp] <=> (3R)-3-Hydroxytetradecanoyl-[acyl-carrier protein]. (3R)-3-Hydroxytetradecanoyl-[acyl-carrier protein] + NADP+ <=> 3-Oxotetradecanoyl-[acp] + NADPH + H+ (R04566, EC 1.1.1.100). Catalysed by 3-oxoacyl-[acyl-carrier protein] reductase: fabG_1, fabG_4, linC, fabG_6.
Step 23: (3R)-3-Hydroxytetradecanoyl-[acyl-carrier protein] <=> trans-Tetradec-2-enoyl-[acp]. (3R)-3-Hydroxytetradecanoyl-[acyl-carrier protein] <=> trans-Tetradec-2-enoyl-[acp] + H2O (R04568, EC 4.2.1.59). Catalysed by 3-hydroxyacyl-[acyl-carrier-protein] dehydratase: BB050_01527, fabZ_1, fabZ_2; UDP-3-O-[3-hydroxymyristoyl] N-acetylglucosamine deacetylase / 3-hydroxyacyl-[acyl-carrier-protein] dehydratase: lpxC.
Step 24: trans-Tetradec-2-enoyl-[acp] <=> Tetradecanoyl-[acp]. Tetradecanoyl-[acp] + NAD+ <=> trans-Tetradec-2-enoyl-[acp] + NADH + H+ (R04966, EC 1.3.1.9). Catalysed by enoyl-[acyl-carrier protein] reductase / trans-2-enoyl-CoA reductase (NAD+): BB050_04284; enoyl-[acyl-carrier protein] reductase II: BB050_00244.
Step 25: Tetradecanoyl-[acp] + Malonyl-[acyl-carrier protein] => 3-Oxohexadecanoyl-[acp]. Tetradecanoyl-[acp] + Malonyl-[acyl-carrier protein] <=> 3-Oxohexadecanoyl-[acp] + CO2 + Acyl-carrier protein (R04968, EC 2.3.1.179, 2.3.1.41). Catalysed by 3-oxoacyl-[acyl-carrier-protein] synthase I: fabB_1, fabF_2, fabF_3, fabB_2; 3-oxoacyl-[acyl-carrier-protein] synthase II: fabF_1, fabF_4.
Step 26: 3-Oxohexadecanoyl-[acp] <=> (3R)-3-Hydroxypalmitoyl-[acyl-carrier protein]. (3R)-3-Hydroxypalmitoyl-[acyl-carrier protein] + NADP+ <=> 3-Oxohexadecanoyl-[acp] + NADPH + H+ (R04543, EC 1.1.1.100). Catalysed by 3-oxoacyl-[acyl-carrier protein] reductase: fabG_1, fabG_4, linC, fabG_6.
Step 27: (3R)-3-Hydroxypalmitoyl-[acyl-carrier protein] <=> trans-Hexadec-2-enoyl-[acp]. (3R)-3-Hydroxypalmitoyl-[acyl-carrier protein] <=> trans-Hexadec-2-enoyl-[acp] + H2O (R04544, EC 4.2.1.59). Catalysed by 3-hydroxyacyl-[acyl-carrier-protein] dehydratase: BB050_01527, fabZ_1, fabZ_2; UDP-3-O-[3-hydroxymyristoyl] N-acetylglucosamine deacetylase / 3-hydroxyacyl-[acyl-carrier-protein] dehydratase: lpxC.
Step 28: trans-Hexadec-2-enoyl-[acp] <=> Hexadecanoyl-[acp]. Hexadecanoyl-[acp] + NAD+ <=> trans-Hexadec-2-enoyl-[acp] + NADH + H+ (R04969, EC 1.3.1.9). Catalysed by enoyl-[acyl-carrier protein] reductase / trans-2-enoyl-CoA reductase (NAD+): BB050_04284; enoyl-[acyl-carrier protein] reductase II: BB050_00244.

Reaction sequence 2 (genes listed for only part of it):
Step 1: Acetyl-CoA <=> Malonyl-CoA. ATP + Acetyl-CoA + HCO3- <=> ADP + Orthophosphate + Malonyl-CoA (R00742, EC 6.4.1.2). Catalysed by acetyl-CoA carboxylase, biotin carboxylase subunit: accC (BB050_01904); acetyl-CoA carboxylase carboxyl transferase subunit alpha: accA (BB050_02463); acetyl-CoA carboxylase carboxyl transferase subunit beta: accD (BB050_01156); acetyl-CoA carboxylase biotin carboxyl carrier protein: accB (BB050_01903).
Step 2: Malonyl-CoA => Malonyl-[acyl-carrier protein]. Malonyl-CoA + Acyl-carrier protein <=> CoA + Malonyl-[acyl-carrier protein] (R01626, EC 2.3.1.39). Catalysed by [acyl-carrier-protein] S-malonyltransferase: fabD (BB050_00877).
Step 3: From the substrate of step 1: Acetyl-CoA => Acetyl-[acyl-carrier protein]. Reaction R01624. No gene is listed for this step.
Step 4: Acetyl-[acyl-carrier protein] + Malonyl-[acyl-carrier protein] => Acetoacetyl-[acp]. Reaction R04355 (fabB_1, fabF_2, fabF_3, fabB_2, fabF_1, fabF_4), as in step 1 of reaction sequence 1.
- Alternative to steps 3-4: Acetyl-CoA + Malonyl-[acyl-carrier protein] => Acetoacetyl-[acp]. Acetyl-CoA + Malonyl-[acyl-carrier protein] <=> Acetoacetyl-[acp] + CoA + CO2 (R10707, EC 2.3.1.180). Catalysed by 3-oxoacyl-[acyl-carrier-protein] synthase III: fabH_1 (BB050_01507), fabH_2 (BB050_01902), fabH1 (BB050_02076), fabH_3 (BB050_02266), fabH_4 (BB050_04063).

Further reactions:
- Hexadecanoic acid => Palmitoyl-CoA. ATP + Hexadecanoic acid + CoA <=> AMP + Palmitoyl-CoA + Diphosphate (R01280, EC 6.2.1.3). Catalysed by long-chain-fatty-acid---CoA ligase: BB050_02863.
- Acyl-[acyl-carrier protein] + Malonyl-[acyl-carrier protein] => 3-Oxoacyl-[acyl-carrier protein]. Acyl-[acyl-carrier protein] + Malonyl-[acyl-carrier protein] <=> 3-Oxoacyl-[acyl-carrier protein] + CO2 + Acyl-carrier protein (R02768, EC 2.3.1.179, 2.3.1.41). Catalysed by 3-oxoacyl-[acyl-carrier-protein] synthase I: fabB_1, fabF_2, fabF_3, fabB_2; 3-oxoacyl-[acyl-carrier-protein] synthase II: fabF_1, fabF_4.
- 3-Oxoacyl-[acyl-carrier protein] <=> (3R)-3-Hydroxyacyl-[acyl-carrier protein]. (3R)-3-Hydroxyacyl-[acyl-carrier protein] + NADP+ <=> 3-Oxoacyl-[acyl-carrier protein] + NADPH + H+ (R02767, EC 1.1.1.100). Catalysed by 3-oxoacyl-[acyl-carrier protein] reductase: fabG_1, fabG_4, linC, fabG_6.
- (3R)-3-Hydroxyacyl-[acyl-carrier protein] <=> trans-2,3-Dehydroacyl-[acyl-carrier protein]. (3R)-3-Hydroxyacyl-[acyl-carrier protein] <=> trans-2,3-Dehydroacyl-[acyl-carrier protein] + H2O (R10208, EC 4.2.1.59). Catalysed by 3-hydroxyacyl-[acyl-carrier-protein] dehydratase: BB050_01527, fabZ_1, fabZ_2; UDP-3-O-[3-hydroxymyristoyl] N-acetylglucosamine deacetylase / 3-hydroxyacyl-[acyl-carrier-protein] dehydratase: lpxC.
- trans-2,3-Dehydroacyl-[acyl-carrier protein] <=> Acyl-[acyl-carrier protein]. Acyl-[acyl-carrier protein] + NAD+ <=> trans-2,3-Dehydroacyl-[acyl-carrier protein] + NADH + H+ (R01403, EC 1.3.1.9). Catalysed by enoyl-[acyl-carrier protein] reductase / trans-2-enoyl-CoA reductase (NAD+): BB050_04284; enoyl-[acyl-carrier protein] reductase II: BB050_00244.
- Hexadecanoyl-[acp] + Malonyl-[acyl-carrier protein] => 3-Oxostearoyl-[acp]. Hexadecanoyl-[acp] + Malonyl-[acyl-carrier protein] <=> 3-Oxostearoyl-[acp] + Acyl-carrier protein + CO2 (R07762, EC 2.3.1.179, 2.3.1.41). Catalysed by 3-oxoacyl-[acyl-carrier-protein] synthase I: fabB_1, fabF_2, fabF_3, fabB_2; 3-oxoacyl-[acyl-carrier-protein] synthase II: fabF_1, fabF_4.
- 3-Oxostearoyl-[acp] <=> (3R)-3-Hydroxyoctadecanoyl-[acyl-carrier protein]. 3-Oxostearoyl-[acp] + NADPH + H+ <=> (3R)-3-Hydroxyoctadecanoyl-[acyl-carrier protein] + NADP+ (R07763, EC 1.1.1.100). Catalysed by 3-oxoacyl-[acyl-carrier protein] reductase: fabG_1, fabG_4, linC, fabG_6.
- (3R)-3-Hydroxyoctadecanoyl-[acyl-carrier protein] <=> (2E)-Octadecenoyl-[acp]. (3R)-3-Hydroxyoctadecanoyl-[acyl-carrier protein] <=> (2E)-Octadecenoyl-[acp] + H2O (R07764, EC 2.3.1.-, 4.2.1.-). Catalysed by 3-hydroxyacyl-[acyl-carrier-protein] dehydratase: BB050_01527, fabZ_1, fabZ_2.
- (2E)-Octadecenoyl-[acp] <=> Octadecanoyl-[acyl-carrier protein]. (2E)-Octadecenoyl-[acp] + NADH + H+ <=> Octadecanoyl-[acyl-carrier protein] + NAD+ (R07765, EC 1.3.1.9). Catalysed by enoyl-[acyl-carrier protein] reductase II: BB050_00244.
- Octadecanoyl-[acyl-carrier protein] => Oleoyl-[acyl-carrier protein]. Octadecanoyl-[acyl-carrier protein] + 2 Reduced ferredoxin + Oxygen + 2 H+ <=> Oleoyl-[acyl-carrier protein] + 2 Oxidized ferredoxin + 2 H2O (R03370, EC 1.14.19.2). Catalysed by acyl-[acyl-carrier protein] desaturase: desA1 (BB050_01640).
- Hexadecanoyl-[acp] => Hexadecenoyl-[acyl-carrier protein]. Hexadecanoyl-[acp] + 2 Reduced ferredoxin + Oxygen + 2 H+ <=> Hexadecenoyl-[acyl-carrier protein] + 2 Oxidized ferredoxin + 2 H2O (R08161, EC 1.14.19.2). Catalysed by acyl-[acyl-carrier protein] desaturase: desA1.
- Long-chain fatty acid => Long-chain acyl-CoA. ATP + Long-chain fatty acid + CoA <=> AMP + Diphosphate + Long-chain acyl-CoA (R00390, EC 6.2.1.3). Catalysed by long-chain-fatty-acid---CoA ligase: BB050_02863.

Other genes on the map:
- acpP_1 (BB050_01464): Acyl carrier protein [K02078]
- acpP_2 (BB050_01504): Acyl carrier protein [K02078]
- acpP_3 (BB050_01519): Acyl carrier protein [K02078]
- acpP_4 (BB050_03550): Acyl carrier protein [K02078]

Name of this pathway: Fatty acid biosynthesis - Flavobacterium anhuiense
KEGG pathway fjg00061
Class: Metabolism > Lipid metabolism

Modules complete in this genome:
- beta-Oxidation, acyl-CoA synthesis (M00086)
- Fatty acid biosynthesis, initiation (M00082)
- Fatty acid biosynthesis, elongation (M00083)
